A KEGG organism pathway
Organism: Phasianus colchicus (Ring-necked pheasant) (Eukaryotes > Animals > Birds > Galliformes)
Derived from the reference map by orthology, which does not show that the pathway is active here.

Interactions and regulation (reference wiring, genes placed by orthology):
- Key: -> activation, -| inhibition, => induced expression, =| repressed expression, --- binding, -+- dissociation, ..> indirect effect, -/- lost interaction, ... state change.
- COL1A1 group (COL1A1, COL1A2, COL2A1, COL4A6, COL4A5, COL4A3, COL4A4, COL4A2, COL4A1, COL6A6, COL6A2, COL6A1, COL6A3, COL9A3, COL9A2, COL9A1) -> the complex of ITGB1 + ITGA1
- LAMC1 group (LAMC1, LAMB1, LAMA1, LAMA2, LAMA5, LAMA3, LAMA4, LAMB2, LAMB3, LAMB4, LAMC2, LAMC3, 116237510 [LAMB2]) -> the complex of ITGB1 + ITGA1
- COL1A1 group -> the complex of ITGA2 + ITGB1
- LAMC1 group -> the complex of ITGA2 + ITGB1
- FN1 -> the complex of ITGA8 + ITGB1
- VTN -> the complex of ITGA8 + ITGB1
- TNR/TNN/TNC -> the complex of ITGA8 + ITGB1
- the complex of NPNT + FREM1/FREM2 + FRAS1 -> the complex of ITGA8 + ITGB1
- VTN -> ITGAV
- FN1 -> ITGAV
- VWF -> ITGAV
- SPP1 -> ITGAV
- IBSP -> ITGAV
- DMP1 -> ITGAV
- MEPE -> ITGAV
- COL1A1 group -> CD44
- CD44 is linked to Hyaluronic acid via Hyaluronic acid
- FN1 -> CD44
- LAMC1 group -> CD44
- COL1A1 group -> SDC1/SDC4
- FN1 -> SDC1/SDC4
- CHAD -> the complex of ITGA2 + ITGB1
- LAMC1 group -> the complex of ITGA3 + ITGB1
- RELN -> the complex of ITGA3 + ITGB1
- THBS1 group (THBS1, COMP, THBS4, THBS2) -> the complex of ITGA3 + ITGB1
- COL1A1 group -> the complex of ITGA3 + ITGB1
- TNR/TNN/TNC -> the complex of ITGA9 + ITGB1
- SPP1 -> the complex of ITGA9 + ITGB1
- COL1A1 group -> the complex of ITGA9 + ITGB1
- LAMC1 group -> the complex of ITGA9 + ITGB1
- TNR/TNN/TNC -> ITGAV
- THBS1 group -> ITGAV
- VTN -> ITGA2B
- FN1 -> ITGA2B
- VWF -> ITGA2B
- THBS1 group -> ITGA2B
- THBS1 group -> SDC1/SDC4
- TNR/TNN/TNC -> SDC1/SDC4
- LAMC1 group -> SV2B/SV2A/SV2C
- FN1 -> the complex of ITGA3 + ITGB1
- FN1 -> the complex of ITGA4 + ITGB1
- SPP1 -> the complex of ITGA4 + ITGB1
- COL1A1 group -> ITGB1
- COL1A1 group -> the complex of ITGA11 + ITGB1
- FN1 -> the complex of ITGAV + ITGB1
- VTN -> the complex of ITGAV + ITGB5
- IBSP -> the complex of ITGAV + ITGB5
- SPP1 -> the complex of ITGAV + ITGB5
- FN1 -> the complex of ITGB6 + ITGAV
- THBS1 group -> CD36
- VWF -> the complex of 116236094 [GP1BA] + 116230858 [GP5]
- FN1 -> ITGB1
- LAMC1 group -> the complex of ITGA6 + ITGB1
- SPP1 -> the complex of ITGAV + ITGB1
- VTN -> the complex of ITGAV + ITGB1
- TNR/TNN/TNC -> the complex of ITGB6 + ITGAV
- COL1A1 group -> the complex of ITGB8 + ITGAV
- FN1 -> the complex of ITGB8 + ITGAV
- LAMC1 group -> the complex of ITGB8 + ITGAV
- LAMC1 group -> DAG1
- AGRN -> DAG1
- HSPG2 -> DAG1
- THBS1 group -> CD47
- LAMC1 group -> the complex of ITGA7 + ITGB1
- FN1 -> ITGA4
- VTN -> the complex of ITGB8 + ITGAV
- LAMC1 group -> the complex of ITGB4 + ITGA6
- HMMR is linked to Hyaluronic acid via Hyaluronic acid

Genes:
- COL1A1 (116233567): collagen alpha-1(I) chain [K06236]
- COL1A2 (116243191): collagen alpha-2(I) chain [K06236]
- COL2A1 (116234934): collagen alpha-1(II) chain [K19719]
- COL4A6 (116229773): collagen alpha-6(IV) chain isoform X1 [K06237]
- COL4A5 (116229774): collagen alpha-5(IV) chain isoform X1 [K06237]
- COL4A3 (116230910): collagen alpha-3(IV) chain [K06237]
- COL4A4 (116230911): collagen alpha-4(IV) chain [K06237]
- COL4A2 (116242782): collagen alpha-2(IV) chain [K06237]
- COL4A1 (116242783): collagen alpha-1(IV) chain [K06237]
- COL6A6 (116227157): collagen alpha-6(VI) chain [K06238]
- COL6A2 (116236015): collagen alpha-2(VI) chain [K06238]
- COL6A1 (116236017): collagen alpha-1(VI) chain [K06238]
- COL6A3 (116236043): collagen alpha-3(VI) chain isoform X1 [K06238]
- COL9A3 (116226909): collagen alpha-3(IX) chain [K08131]
- COL9A2 (116229980): collagen alpha-2(IX) chain [K08131]
- COL9A1 (116240621): collagen alpha-1(IX) chain [K08131]
- LAMA1 (116226193): laminin subunit alpha-1 isoform X1 [K05637]
- LAMA2 (116243146): laminin subunit alpha-2 [K05637]
- LAMA5 (116227024): laminin subunit alpha-5 isoform X1 [K06240]
- LAMA3 (116242239): laminin subunit alpha-3 [K06240]
- LAMA4 (116240710): laminin subunit alpha-4 isoform X1 [K06241]
- LAMB1 (116233143): laminin subunit beta-1 [K05636]
- 116237510: laminin subunit beta-2-like isoform X1 [K06243]
- LAMB2 (116237520): laminin subunit beta-2 [K06243]
- LAMB3 (116236995): laminin subunit beta-3 [K06244]
- LAMB4 (116233436): LOW QUALITY PROTEIN: laminin subunit beta-4 [K06245]
- LAMC1 (116230405): laminin subunit gamma-1 [K05635]
- LAMC2 (116230406): laminin subunit gamma-2 [K06246]
- LAMC3 (116234257): laminin subunit gamma-3 isoform X1 [K06247]
- CHAD (116232389): chondroadherin [K06248]
- RELN (116230538): reelin isoform X1 [K06249; EC 3.4.21.-]
- THBS1 (116229306): thrombospondin-1 [K16857]
- COMP (116235732): cartilage oligomeric matrix protein [K04659]
- THBS4 (116239913): thrombospondin-4 isoform X1 [K04659]
- THBS2 (116242529): thrombospondin-2 [K04659]
- FN1 (116236056): fibronectin isoform X1 [K05717]
- SPP1 (116231051): osteopontin [K06250]
- VTN (116228069): vitronectin isoform X1 [K06251]
- TNR (116230375): tenascin-R isoform X1 [K06252]
- TNN (116230424): tenascin-N [K06252]
- TNC (116234175): tenascin [K06252]
- NPNT (116237970): nephronectin isoform X1 [K06824]
- FRAS1 (116238019): extracellular matrix protein FRAS1 [K23379]
- FREM1 (116239767): FRAS1-related extracellular matrix protein 1 [K23380]
- FREM2 (116244136): FRAS1-related extracellular matrix protein 2 [K23380]
- VWF (116231390): von Willebrand factor isoform X1 [K03900]
- IBSP (116231052): bone sialoprotein 2 [K06253]
- DMP1 (116231053): dentin matrix acidic phosphoprotein 1 [K23328]
- MEPE (116231280): matrix extracellular phosphoglycoprotein [K26442]
- AGRN (116242594): agrin isoform X1 [K06254]
- HSPG2 (116238347): basement membrane-specific heparan sulfate proteoglycan core protein isoform X1 [K06255]
- ITGA1 (116239367): integrin alpha-1 [K06480]
- ITGA2 (116239363): integrin alpha-2 [K06481]
- ITGA2B (116233844): integrin alpha-IIb isoform X1 [K06476]
- ITGA3 (116233757): integrin alpha-3 isoform X1 [K06482]
- ITGA4 (116234039): integrin alpha-4 isoform X1 [K06483]
- ITGA6 (116232854): integrin alpha-6 isoform X1 [K06485]
- ITGA7 (116235217): integrin alpha-7 isoform X1 [K06583]
- ITGA8 (116243334): integrin alpha-8 isoform X1 [K06584]
- ITGA9 (116238595): integrin alpha-9 [K06585]
- ITGA11 (116225486): integrin alpha-11 isoform X1 [K06587]
- ITGAV (116235937): integrin alpha-V [K06487]
- ITGB1 (116244388): integrin beta-1 [K05719]
- ITGB4 (116232589): integrin beta-4 isoform X1 [K06525]
- ITGB5 (116227388): integrin beta-5 [K06588]
- ITGB6 (116232931): integrin beta-6 isoform X1 [K06589]
- ITGB8 (116227022): integrin beta-8 isoform X1 [K06591]
- CD44 (116229109): CD44 antigen [K06256]
- SDC1 (116240434): syndecan-1 [K06257]
- SDC4 (116227612): syndecan-4 isoform X1 [K16338]
- SV2B (116225574): synaptic vesicle glycoprotein 2B isoform X1 [K06258]
- SV2A (116239142): synaptic vesicle glycoprotein 2A [K06258]
- SV2C (116239899): synaptic vesicle glycoprotein 2C [K06258]
- CD36 (116228438): platelet glycoprotein 4 [K06259]
- 116230858: platelet glycoprotein V-like [K06260]
- 116236094: mucin-2-like [K06261]
- DAG1 (116241100): dystroglycan [K06265]
- CD47 (116242430): leukocyte surface antigen CD47 isoform X1 [K06266]
- HMMR (116231997): hyaluronan mediated motility receptor [K06267]

Name of this pathway: ECM-receptor interaction - Phasianus colchicus (Ring-necked pheasant)
KEGG pathway pcoc04512
Class: Environmental Information Processing > Signaling molecules and interaction
